MapMan bin: Nutrient uptake > nitrogen assimilation > systemic nitrogen signalling
Species: Arabidopsis thaliana
Database: MapMan bin assignment (Mercator4 X4, Ensembl Plants 39)
Identifier: 25.1.1
Parent bin: Nutrient uptake > nitrogen assimilation
Child terms with annotated genes: Nutrient uptake > nitrogen assimilation > systemic nitrogen signalling > CEP signalling polypeptide (8); Nutrient uptake > nitrogen assimilation > systemic nitrogen signalling > CEPR CEP-receptor kinase (2); Nutrient uptake > nitrogen assimilation > systemic nitrogen signalling > CEPD signalling polypeptide (3)

Nutrient uptake > nitrogen assimilation > systemic nitrogen signalling > CEP signalling polypeptide (8):
AT5G66816, AT2G23445, AT3G50610, AT2G35612, AT2G23440, AT1G47485, AT5G66815, AT1G59835

Nutrient uptake > nitrogen assimilation > systemic nitrogen signalling > CEPR CEP-receptor kinase (2):
AT1G72180 XIP1

Nutrient uptake > nitrogen assimilation > systemic nitrogen signalling > CEPD signalling polypeptide (3):
- AT2G30540 (Thioredoxin superfamily protein)
- AT1G06830 (Glutaredoxin family protein)
- AT3G62960 (Thioredoxin superfamily protein)
